Organism: Solanum tuberosum. PlantSEED functional roles with their genes and reactions; genes were assigned by protein similarity to curated Arabidopsis enzymes.

Galactoside 2-alpha-L-fucosyltransferase (EC 2.4.1.69)
  genes: PGSC0003DMP400033900, PGSC0003DMP400003781
  GUANOSINE_DIPHOSPHATE_FUCOSE + Xyloglucans-Galactose-23 <=> GDP + H+ + XLFG-Xyloglucans

PlantSEED subsystem: Xyloglucan biosynthesis.
Class: Cell wall
MetaCyc pathways covered: xyloglucan biosynthesis